XMP biosynthesis via de novo pathway in Alloprevotella tannerae ATCC 51259

Class: Purine metabolism. Proteins placed by automatic annotation (unreviewed entries).

Sub-pathway: XMP from IMP
Step 1 of 1: IMP dehydrogenase (EC 1.1.1.205). Genes: guaB (GCWU000325_02792, C9LKM2)
  IMP + NAD(+) + H2O = XMP + NADH + H(+) [RHEA:11708]
